Pathway: Nitrogen metabolism - Hirundo rustica (Barn swallow)
KEGG pathway hrt00910
Organism: Hirundo rustica (Barn swallow) (Eukaryotes > Animals > Birds > Passeriformes)
The steps and any description are KEGG's general ones. This genome's genes are matched to them by orthology.
Class: Metabolism > Energy metabolism

Reactions
- Ammonia => Carbamoyl phosphate. 2 ATP + Ammonia + CO2 + H2O <=> 2 ADP + Orthophosphate + Carbamoyl phosphate (R00149, EC 6.3.4.16). Catalysed by carbamoyl-phosphate synthase (ammonia): CPS1 (120754985).
- Ammonia => L-Glutamine. ATP + L-Glutamate + Ammonia <=> ADP + Orthophosphate + L-Glutamine (R00253, EC 6.3.1.2). Catalysed by glutamine synthetase: GLUL (120756724), 120761866.
- L-Glutamate <=> Ammonia. L-Glutamate + NAD+ + H2O <=> 2-Oxoglutarate + Ammonia + NADH + H+ (R00243, EC 1.4.1.3). Catalysed by glutamate dehydrogenase (NAD(P)+): GLUD1 (120755728).
- L-Glutamate <=> Ammonia. L-Glutamate + NADP+ + H2O <=> 2-Oxoglutarate + Ammonia + NADPH + H+ (R00248, EC 1.4.1.3). Catalysed by glutamate dehydrogenase (NAD(P)+): GLUD1.
- CO2 => HCO3-. HCO3- + H+ <=> CO2 + H2O (R10092, EC 4.2.1.1). Catalysed by carbonic anhydrase: CA8 (120753409), CA7 (120757675), CA6 (120762457), CA14 (120764166); carbonic anhydrase 2: 120749946; carbonic anhydrase 4: CA4 (120761418).
